Organism: Cenchrus purpureus
Source: MapMan bin assignment (PLAZA 5.0)

Genes assigned to this bin (6):
GWHGAORA058315, GWHGAORA053258, GWHGAORA032148, GWHGAORA044189, GWHGAORA015300, GWHGAORA044241

MapMan bin: RNA processing > pre-mRNA splicing > U2-type-intron-specific major spliceosome > U2 small nuclear ribonucleoprotein particle (snRNP) > splicing factor 3B complex > component SF3B1
Identifier: 16.2.1.2.4.1
Parent bin: RNA processing > pre-mRNA splicing > U2-type-intron-specific major spliceosome > U2 small nuclear ribonucleoprotein particle (snRNP) > splicing factor 3B complex
